L-valine biosynthesis in Prosthecomicrobium pneumaticum

Class: Amino-acid biosynthesis. Proteins placed by automatic annotation (unreviewed entries).

Sub-pathway: L-valine from pyruvate
Step 1 of 4: acetolactate synthase (EC 2.2.1.6). Genes: GGQ63_004101 (A0A7W9L3X2), GGQ63_004100 (A0A7W9L3X8)
  2 pyruvate + H(+) = (2S)-2-acetolactate + CO2 [RHEA:25249]
Step 2 of 4: ketol-acid reductoisomerase (NADP(+)) (EC 1.1.1.86); ketol-acid reductoisomerase [NAD(P)(+)] (EC 1.1.1.383). Genes: ilvC (GGQ63_004104, A0A7W9FQP9)
  (2R)-2,3-dihydroxy-3-methylbutanoate + NADP(+) = (2S)-2-acetolactate + NADPH + H(+) [RHEA:22068]
  (2R,3R)-2,3-dihydroxy-3-methylpentanoate + NADP(+) = (S)-2-ethyl-2-hydroxy-3-oxobutanoate + NADPH + H(+) [RHEA:13493]
Step 3 of 4: dihydroxy-acid dehydratase (EC 4.2.1.9). Genes: ilvD (GGQ63_001482, A0A7W9FL55)
  (2R)-2,3-dihydroxy-3-methylbutanoate = 3-methyl-2-oxobutanoate + H2O [RHEA:24809]
  (2R,3R)-2,3-dihydroxy-3-methylpentanoate = (S)-3-methyl-2-oxopentanoate + H2O [RHEA:27694]
Step 4 of 4: branched-chain-amino-acid transaminase (EC 2.6.1.42). Genes: ilvE (GGQ63_001075, A0A7W9FL03)
  L-isoleucine + 2-oxoglutarate = (S)-3-methyl-2-oxopentanoate + L-glutamate [RHEA:24801]
  L-leucine + 2-oxoglutarate = 4-methyl-2-oxopentanoate + L-glutamate [RHEA:18321]
  L-valine + 2-oxoglutarate = 3-methyl-2-oxobutanoate + L-glutamate [RHEA:24813]
